Ethylbenzene degradation - Pseudovibrio sp. FO-BEG1
KEGG pathway psf00642
Organism: Pseudovibrio sp. FO-BEG1 (Prokaryotes > Bacteria > Alphaproteobacteria > Pseudovibrio)
Genes are placed on KEGG's reference pathway by orthology. The organism may not use every step.
Class: Metabolism > Xenobiotics biodegradation and metabolism

Reactions:
  Ethylbenzene => Styrene. Ethylbenzene <=> Styrene + 2 H+ (R05424, EC 1.14.12.12). Catalysed by naphthalene 1,2-dioxygenase ferredoxin reductase component: PSE_0864.
  Ethylbenzene => (S)-1-Phenylethanol. Ethylbenzene + Oxygen + NADH + H+ <=> (S)-1-Phenylethanol + NAD+ + H2O (R05425, EC 1.14.12.12). Catalysed by naphthalene 1,2-dioxygenase ferredoxin reductase component: PSE_0864.
  Acetophenone => 2-Hydroxyacetophenone. 2 Acetophenone + Oxygen <=> 2 2-Hydroxyacetophenone (R05427, EC 1.14.12.12). Catalysed by naphthalene 1,2-dioxygenase ferredoxin reductase component: PSE_0864.
  (S)-1-Phenylethanol => Acetophenone. (S)-1-Phenylethanol + Oxygen + NADH + H+ <=> Acetophenone + NAD+ + 2 H2O (R05426, EC 1.14.12.12). Catalysed by naphthalene 1,2-dioxygenase ferredoxin reductase component: PSE_0864.

Compounds on the reference map, across all species:
Acetyl-CoA; Propanoate; Benzoyl-CoA; 2-Hydroxy-2,4-pentadienoate; cis-1,2-Dihydro-3-ethylcatechol; 3-Ethylcatechol; Styrene; Ethylbenzene; Acetophenone; 3-Oxo-3-phenylpropanoate; Benzoylacetyl-CoA; 2-Hydroxy-6-oxo-octa-2,4-dienoate; 2-Hydroxyacetophenone; (S)-1-Phenylethanol

Related pathways:
  Benzoate degradation; Pyruvate metabolism; Propanoate metabolism; Styrene degradation
